Fatty acid biosynthesis in Methylocystis parvus

Class: Lipid metabolism. Proteins placed by automatic annotation (unreviewed entries).

Member: enoyl-[acyl-carrier-protein] reductase (NADH) (EC 1.3.1.9). Genes: fabI (F7D14_05265, A0A6B8M273), fabI (F7D14_04875, A0A6B8M471), fabI (F7D14_08830, A0A6B8M5E3), fabI (F7D14_09875, A0A6B8MA48)
  a 2,3-saturated acyl-[ACP] + NAD(+) = a (2E)-enoyl-[ACP] + NADH + H(+) [RHEA:10240]
Member: beta-ketoacyl-[acyl-carrier-protein] synthase III (EC 2.3.1.180). Genes: fabH (F7D14_17610, A0A6B8M569), fabH (F7D14_13790, A0A6B8MCR6)
  malonyl-[ACP] + acetyl-CoA + H(+) = 3-oxobutanoyl-[ACP] + CO2 + CoA [RHEA:12080]
Member: 3-hydroxyacyl-[acyl-carrier-protein] dehydratase (EC 4.2.1.59). Genes: fabA (F7D14_05280, A0A6B8LZQ9)
  a (3R)-hydroxyacyl-[ACP] = a (2E)-enoyl-[ACP] + H2O [RHEA:13097]
Member: 3-oxoacyl-[acyl-carrier-protein] reductase (EC 1.1.1.100). Genes: fabG (F7D14_05905, A0A6B8M007)
  a (3R)-hydroxyacyl-[ACP] + NADP(+) = a 3-oxoacyl-[ACP] + NADPH + H(+) [RHEA:17397]
Member: beta-ketoacyl-[acyl-carrier-protein] synthase I (EC 2.3.1.41); beta-ketoacyl-[acyl-carrier-protein] synthase II (EC 2.3.1.179). Genes: fabF (F7D14_05915, A0A6B8M3U1)
  a fatty acyl-[ACP] + malonyl-[ACP] + H(+) = a 3-oxoacyl-[ACP] + holo-[ACP] + CO2 [RHEA:22836]
  (9Z)-hexadecenoyl-[ACP] + malonyl-[ACP] + H(+) = 3-oxo-(11Z)-octadecenoyl-[ACP] + holo-[ACP] + CO2 [RHEA:55040]
Other members. Genes: acpP (F7D14_05910, A0A6B8M3X3), accB (F7D14_14370, A0A6B8M9P1)
